Fatty acid metabolism in Miscanthus lutarioriparius

Class: Lipid metabolism. Proteins placed by automatic annotation (unreviewed entries).

Other members. Genes: NCGR_LOCUS2153 (A0A811MFS5), NCGR_LOCUS2643 (A0A811MH39), NCGR_LOCUS8043 (A0A811MQX6), NCGR_LOCUS7520 (A0A811MRF9), NCGR_LOCUS7531 (A0A811MX72), NCGR_LOCUS8157 (A0A811MYH9), NCGR_LOCUS12467 (A0A811N9R5), NCGR_LOCUS16603 (A0A811NLZ5), NCGR_LOCUS19268 (A0A811NQJ0), NCGR_LOCUS19534 (A0A811NRW0), NCGR_LOCUS23811 (A0A811P1L7), NCGR_LOCUS23580 (A0A811P291), NCGR_LOCUS29042 (A0A811PB87), NCGR_LOCUS29039 (A0A811PJM8), NCGR_LOCUS31169 (A0A811PMG3), NCGR_LOCUS31171 (A0A811PQT8), NCGR_LOCUS31227 (A0A811PWE7), NCGR_LOCUS34707 (A0A811Q4F6), NCGR_LOCUS44600 (A0A811QW37), NCGR_LOCUS47336 (A0A811R315), NCGR_LOCUS49290 (A0A811R797), NCGR_LOCUS49251 (A0A811R7B6), NCGR_LOCUS49294 (A0A811R7J4), NCGR_LOCUS59849 (A0A811S319), NCGR_LOCUS62694 (A0A811SC55)
